# DNA damage response > homologous recombination repair (HR) > BRCC regulatory holo-complex > BRCA1-BARD1 E3 ubiquitin ligase heterodimer > component BRCA1/BARD1

Organism: Manihot esculenta
Source: MapMan bin assignment (MapMan store resource 540)

Genes assigned to this bin (4):
- LOC110600732 (uncharacterized LOC110600732)
- LOC110604583 (protein BREAST CANCER SUSCEPTIBILITY 1 homolog)
- LOC110628392 (BRCA1-associated RING domain protein 1)
- LOC110630408 (BRCA1-associated RING domain protein 1)

Identifier: 14.3.1.1.1
Parent bin: DNA damage response > homologous recombination repair (HR) > BRCC regulatory holo-complex > BRCA1-BARD1 E3 ubiquitin ligase heterodimer
